Selenocysteinyl-tRNA(Sec) biosynthesis in Litomosoides sigmodontis

Class: Aminoacyl-tRNA biosynthesis. Proteins placed by automatic annotation (unreviewed entries).

Sub-pathway: selenocysteinyl-tRNA(Sec) from L-seryl-tRNA(Sec) (archaeal/eukaryal route)
Step 2 of 2: O-phospho-L-seryl-tRNA(Sec):L-selenocysteinyl-tRNA synthase (EC 2.9.1.2). Genes: NLS_LOCUS3660 (A0A3P6UGX5)
  O-phospho-L-seryl-tRNA(Sec) + selenophosphate + H2O = L-selenocysteinyl-tRNA(Sec) + 2 phosphate [RHEA:25041]
